Gene list: KEGG_V-TYPE_H+-TRANSPORTING_ATPASE_SUBUNIT_E
Species: Populus trichocarpa
Database: PlantGSEA
Description: V-type H+-transporting ATPase subunit E

Genes (4):
Potri.013G051500, Potri.016G139800, Potri.019G029200, Potri.T055100
